Glycolysis in Blyttiomyces helicus

Class: Carbohydrate degradation. Proteins placed by automatic annotation (unreviewed entries).

Sub-pathway: D-glyceraldehyde 3-phosphate and glycerone phosphate from D-glucose
Step 1 of 4: hexokinase (EC 2.7.1.1); glucokinase (EC 2.7.1.2). Genes: BDK51DRAFT_16571 (A0A4P9W7N0)
  D-glucose + ATP = D-glucose 6-phosphate + ADP + H(+) [RHEA:17825]
  a D-hexose + ATP = a D-hexose 6-phosphate + ADP + H(+) [RHEA:22740]
  D-fructose + ATP = D-fructose 6-phosphate + ADP + H(+) [RHEA:16125]
Step 2 of 4: glucose-6-phosphate isomerase (EC 5.3.1.9). Genes: pgi (BDK51DRAFT_17159, A0A4P9W735)
  alpha-D-glucose 6-phosphate = beta-D-fructose 6-phosphate [RHEA:11816]
Step 3 of 4: 6-phosphofructokinase (EC 2.7.1.11). Genes: BDK51DRAFT_5175 (A0A4P9VX47)
  beta-D-fructose 6-phosphate + ATP = beta-D-fructose 1,6-bisphosphate + ADP + H(+) [RHEA:16109]
Step 4 of 4: fructose-bisphosphate aldolase (EC 4.1.2.13). Genes: BDK51DRAFT_49905 (A0A4P9VXQ1)
  beta-D-fructose 1,6-bisphosphate = D-glyceraldehyde 3-phosphate + dihydroxyacetone phosphate [RHEA:14729]

Sub-pathway: D-glyceraldehyde 3-phosphate from glycerone phosphate
Step 1 of 1: triose-phosphate isomerase (EC 5.3.1.1). Genes: BDK51DRAFT_15784 (A0A4P9VW87)
  D-glyceraldehyde 3-phosphate = dihydroxyacetone phosphate [RHEA:18585]

Sub-pathway: pyruvate from D-glyceraldehyde 3-phosphate
Step 1 of 5: glyceraldehyde-3-phosphate dehydrogenase (phosphorylating) (EC 1.2.1.12); glyceraldehyde-3-phosphate dehydrogenase (NAD(P)(+)) (phosphorylating) (EC 1.2.1.59). Genes: BDK51DRAFT_16329 (A0A4P9WLL3)
  D-glyceraldehyde 3-phosphate + phosphate + NAD(+) = (2R)-3-phospho-glyceroyl phosphate + NADH + H(+) [RHEA:10300]
Step 5 of 5: pyruvate kinase (EC 2.7.1.40). Genes: BDK51DRAFT_35912 (A0A4P9WMQ5), BDK51DRAFT_28751 (A0A4V1ISM0)
  pyruvate + ATP = phosphoenolpyruvate + ADP + H(+) [RHEA:18157]
